Organism: Galerina marginata CBS 339.88. Proteins placed by automatic annotation (unreviewed entries).

Sub-pathway: AMP from IMP
Step 1 of 2: adenylosuccinate synthase (EC 6.3.4.4). Genes: GALMADRAFT_1199851 (A0A067TKN3)
  IMP + L-aspartate + GTP = N(6)-(1,2-dicarboxyethyl)-AMP + GDP + phosphate + 2 H(+) [RHEA:15753]
Step 2 of 2: adenylosuccinate lyase (EC 4.3.2.2). Genes: GALMADRAFT_260037 (A0A067S4R5)
  N(6)-(1,2-dicarboxyethyl)-AMP = fumarate + AMP [RHEA:16853]
  (2S)-2-[5-amino-1-(5-phospho-beta-D-ribosyl)imidazole-4-carboxamido]succinate = 5-amino-1-(5-phospho-beta-D-ribosyl)imidazole-4-carboxamide + fumarate [RHEA:23920]

Pathway: AMP biosynthesis via de novo pathway (purine metabolism) in Galerina marginata CBS 339.88.
